FGFR4: predicted functional interactions
Reactome functional interaction network. Organism: Homo sapiens.

FGFR4 has a predicted functional interaction (classifier score) with CX3CL1 (0.89), FGFR1 (0.92), FGFR2 (0.90), FGFR3 (0.90), IGF1R (0.88), KL (0.89), NOTCH2 (0.89), PDGFRA (0.92), RET (0.90).